L-leucine biosynthesis in Methylomonas koyamae

Class: Amino-acid biosynthesis. Proteins placed by automatic annotation (unreviewed entries).

Sub-pathway: L-leucine from 3-methyl-2-oxobutanoate
Step 1 of 4: 2-isopropylmalate synthase (EC 2.3.3.13). Genes: leuA (A1355_22255, A0A177NZ11)
  3-methyl-2-oxobutanoate + acetyl-CoA + H2O = (2S)-2-isopropylmalate + CoA + H(+) [RHEA:21524]
Step 2 of 4: 3-isopropylmalate dehydratase (EC 4.2.1.33). Genes: leuD (A1355_01000, A0A177N562), leuC (A1355_00995, A0A177N592)
  (2R,3S)-3-isopropylmalate = (2S)-2-isopropylmalate [RHEA:32287]
Step 3 of 4: 3-isopropylmalate dehydrogenase (EC 1.1.1.85). Genes: leuB (A1355_01005, A0A177N574)
  (2R,3S)-3-isopropylmalate + NAD(+) = 4-methyl-2-oxopentanoate + CO2 + NADH [RHEA:32271]
Step 4 of 4: branched-chain-amino-acid transaminase (EC 2.6.1.42). Genes: ilvE (A1355_06120, A0A177NLS3), ilvE (A1355_21405, A0A177P109)
  L-valine + 2-oxoglutarate = 3-methyl-2-oxobutanoate + L-glutamate [RHEA:24813]
  L-isoleucine + 2-oxoglutarate = (S)-3-methyl-2-oxopentanoate + L-glutamate [RHEA:24801]
  L-leucine + 2-oxoglutarate = 4-methyl-2-oxopentanoate + L-glutamate [RHEA:18321]
